Pathway: Viral life cycle - HIV-1 - Solanum pennellii
KEGG pathway spen03250
Organism: Solanum pennellii (Eukaryotes > Plants > Eudicots > Nightshade family)
The steps and any description are KEGG's general ones. This genome's genes are matched to them by orthology.
Class: Genetic Information Processing > Information processing in viruses

## Interactions and regulation (reference wiring, genes placed by orthology)
107011343 [TRPO3]/107023492 [TRPO3] binds 107020270 [CPSF6_7]/107025928 [CPSF6_7]/114074445 [CPSF6_7].
107020270 [CPSF6_7]/107025928 [CPSF6_7]/114074445 [CPSF6_7] binds 107011343 [TRPO3]/107023492 [TRPO3].
107003745 [RAN]/107003753 [RAN]/107020652 [RAN] binds 107014524 [XPO1].

## Genes
107010961: deoxynucleoside triphosphate triphosphohydrolase SAMHD1 homolog [K22544; EC 3.1.5.-]
107020775: deoxynucleoside triphosphate triphosphohydrolase SAMHD1 homolog isoform X1 [K22544; EC 3.1.5.-]
107001882: peptidyl-prolyl cis-trans isomerase Pin1-like [K09578; EC 5.2.1.8]
107008869: peptidyl-prolyl cis-trans isomerase Pin1-like [K09578; EC 5.2.1.8]
107003089: chromatin structure-remodeling complex protein BSH-like [K11648]
107004126: chromatin structure-remodeling complex protein BSH-like [K11648]
107020270: cleavage and polyadenylation specificity factor subunit 6 [K14398]
107025928: cleavage and polyadenylation specificity factor subunit 6 [K14398]
114074445: uncharacterized protein LOC114074445 [K14398]
107011343: transportin MOS14 isoform X1 [K15436]
107023492: transportin MOS14 isoform X1 [K15436]
107002595: histone acetyltransferase HAC1-like isoform X1 [K04498; EC 2.3.1.48]
107009505: probable histone acetyltransferase HAC-like 1 isoform X1 [K04498; EC 2.3.1.48]
107017844: histone acetyltransferase HAC1-like isoform X1 [K04498; EC 2.3.1.48]
107019182: probable histone acetyltransferase HAC-like 1 [K04498; EC 2.3.1.48]
107002772: histone acetyltransferase GCN5 isoform X1 [K06062; EC 2.3.1.48]
107002279: cyclin-T1-4-like [K15188]
107024041: cyclin-T1-3-like [K15188]
107031152: cyclin-T1-3-like [K15188]
107016019: transcription elongation factor SPT4 homolog 2-like [K15171]
107017787: putative transcription elongation factor SPT5 homolog 1 [K15172]
107014524: protein EXPORTIN 1A [K14290]
107003745: GTP-binding nuclear protein Ran2 [K07936]
107003753: GTP-binding nuclear protein Ran2 [K07936]
107020652: GTP-binding nuclear protein Ran1 [K07936]
107029447: protein ELC-like [K12183]
107030398: protein ELC-like [K12183]
107031997: protein ELC-like [K12183]
107005271: vacuolar protein sorting-associated protein 20 homolog 2 [K12195]
107003108: vacuolar protein sorting-associated protein 32 homolog 2-like [K12194]
107018618: vacuolar protein sorting-associated protein 32 homolog 2 [K12194]
107028747: vacuolar protein sorting-associated protein 32 homolog 2-like [K12194]
107017929: vacuolar-sorting protein BRO1-like [K12200]
107020598: vacuolar-sorting protein BRO1 isoform X1 [K12200]
107004466: protein SUPPRESSOR OF K(+) TRANSPORT GROWTH DEFECT 1-like [K12196]
107004469: protein SUPPRESSOR OF K(+) TRANSPORT GROWTH DEFECT 1 isoform X1 [K12196]
107004709: protein SUPPRESSOR OF K(+) TRANSPORT GROWTH DEFECT 1-like [K12196]
